D-alanine biosynthesis in Phytoactinopolyspora halotolerans

Class: Amino-acid biosynthesis. Proteins placed by automatic annotation (unreviewed entries).

Sub-pathway: D-alanine from L-alanine
Step 1 of 1: alanine racemase (EC 5.1.1.1). Genes: alr (G1H10_08210, A0A6L9S585), alr (G1H10_28725, A0A6L9SIK8)
  L-alanine = D-alanine [RHEA:20249]
